Tetrahydrofolate interconversion in Pandoraea communis

Class: One-carbon metabolism. Proteins placed by automatic annotation (unreviewed entries).

Member: glycine hydroxymethyltransferase (EC 2.1.2.1). Genes: glyA (PCO31111_03392, A0A5E4WL10)
  (6R)-5,10-methylene-5,6,7,8-tetrahydrofolate + glycine + H2O = (6S)-5,6,7,8-tetrahydrofolate + L-serine [RHEA:15481]
Member: methylenetetrahydrofolate reductase (NADH) (EC 1.5.1.54); methylenetetrahydrofolate reductase [NAD(P)H] (EC 1.5.1.20). Genes: metF (PCO31111_00550, A0A5E4S4K8)
  (6S)-5-methyl-5,6,7,8-tetrahydrofolate + NAD(+) = (6R)-5,10-methylene-5,6,7,8-tetrahydrofolate + NADH + H(+) [RHEA:19821]
Member: methenyltetrahydrofolate cyclohydrolase (EC 3.5.4.9); methylenetetrahydrofolate dehydrogenase (NADP(+)) (EC 1.5.1.5). Genes: folD (PCO31111_04843, A0A5E4YV66)
  (6R)-5,10-methenyltetrahydrofolate + H2O = (6R)-10-formyltetrahydrofolate + H(+) [RHEA:23700]
  (6R)-5,10-methylene-5,6,7,8-tetrahydrofolate + NADP(+) = (6R)-5,10-methenyltetrahydrofolate + NADPH [RHEA:22812]
